Organism: Pseudobythopirellula maris. Proteins placed by automatic annotation (unreviewed entries).

Sub-pathway: L-homocysteine from S-adenosyl-L-homocysteine
Step 1 of 1: adenosylhomocysteinase (EC 3.13.2.1). Genes: ahcY (Mal64_19300, A0A5C5ZM24)
  S-adenosyl-L-homocysteine + H2O = L-homocysteine + adenosine [RHEA:21708]

Pathway: L-homocysteine biosynthesis (amino-acid biosynthesis) in Pseudobythopirellula maris.
